Organism: Beta vulgaris
Source: MapMan bin assignment (PLAZA 5.0)

Acids (26):
EL10Ac1g00972, EL10Ac1g01427, EL10Ac1g01621, EL10Ac2g03194, EL10Ac2g03195, EL10Ac2g04001, EL10Ac2g04689, EL10Ac3g05924, EL10Ac3g06682, EL10Ac3g07192, EL10Ac4g09117, EL10Ac4g10006, EL10Ac5g12130, EL10Ac6g15386, EL10Ac6g15387, EL10Ac6g15389, EL10Ac6g15613, EL10Ac7g16883, EL10Ac7g17097, EL10Ac7g17447, EL10Ac8g18791, EL10Ac8g19479, EL10Ac8g19645, EL10Ac8g19928, EL10Ac9g21472,
EL10Ac9g21850

Histidine (11):
EL10Ac6g14061, EL10Ac8g19596, EL10Ac1g01312, EL10Ac1g00076, EL10Ac1g01638, EL10Ac9g22651, EL10Ac9g21691, EL10Ac4g09012, EL10Ac5g11038, EL10Ac1g00099, EL10Ac6g13788

Arginine and ornithine transporter (1):
EL10Ac8g20417

MapMan bin: Amino acid metabolism > biosynthesis > glutamate family
Identifier: 4.1.1
Parent bin: Amino acid metabolism > biosynthesis
Child terms with annotated genes: Amino acid metabolism > biosynthesis > glutamate family > glutamate-derived amino acids (26); Amino acid metabolism > biosynthesis > glutamate family > histidine (11); Amino acid metabolism > biosynthesis > glutamate family > arginine and ornithine transporter (1)
